L-histidine biosynthesis in Talaromyces amestolkiae

Class: Amino-acid biosynthesis. Proteins placed by automatic annotation (unreviewed entries).

Sub-pathway: L-histidine from 5-phospho-alpha-D-ribose 1-diphosphate
Step 1 of 9: ATP phosphoribosyltransferase (EC 2.4.2.17). Genes: BHQ10_004310 (A0A364KXM2)
  1-(5-phospho-beta-D-ribosyl)-ATP + diphosphate = 5-phospho-alpha-D-ribose 1-diphosphate + ATP [RHEA:18473]
Step 3 of 9: phosphoribosyl-AMP cyclohydrolase (EC 3.5.4.19); phosphoribosyl-ATP diphosphatase (EC 3.6.1.31); histidinol dehydrogenase (EC 1.1.1.23). Genes: BHQ10_003883 (A0A364KWJ5)
  1-(5-phospho-beta-D-ribosyl)-5'-AMP + H2O = 1-(5-phospho-beta-D-ribosyl)-5-[(5-phospho-beta-D-ribosylamino)methylideneamino]imidazole-4-carboxamide [RHEA:20049]
  1-(5-phospho-beta-D-ribosyl)-ATP + H2O = 1-(5-phospho-beta-D-ribosyl)-5'-AMP + diphosphate + H(+) [RHEA:22828]
  L-histidinol + 2 NAD(+) + H2O = L-histidine + 2 NADH + 3 H(+) [RHEA:20641]
Step 5 of 9: imidazole glycerol-phosphate synthase (EC 4.3.2.10); glutaminase (EC 3.5.1.2). Genes: BHQ10_007812 (A0A364L7J7)
  5-[(5-phospho-1-deoxy-D-ribulos-1-ylimino)methylamino]-1-(5-phospho-beta-D-ribosyl)imidazole-4-carboxamide + L-glutamine = D-erythro-1-(imidazol-4-yl)glycerol 3-phosphate + 5-amino-1-(5-phospho-beta-D-ribosyl)imidazole-4-carboxamide + L-glutamate + H(+) [RHEA:24793]
  L-glutamine + H2O = L-glutamate + NH4(+) [RHEA:15889]
Step 6 of 9: imidazoleglycerol-phosphate dehydratase (EC 4.2.1.19). Genes: BHQ10_008150 (A0A364L8J6)
  D-erythro-1-(imidazol-4-yl)glycerol 3-phosphate = 3-(imidazol-4-yl)-2-oxopropyl phosphate + H2O [RHEA:11040]
Step 8 of 9: histidinol-phosphatase (EC 3.1.3.15). Genes: BHQ10_009738 (A0A364LD30)
  L-histidinol phosphate + H2O = L-histidinol + phosphate [RHEA:14465]
Step 9 of 9: histidinol dehydrogenase (EC 1.1.1.23). Genes: BHQ10_007962 (A0A364L806)
  L-histidinol + 2 NAD(+) + H2O = L-histidine + 2 NADH + 3 H(+) [RHEA:20641]
